Polypeptide chain elongation in Proteus columbae

Class: Protein biosynthesis. Proteins placed by automatic annotation (unreviewed entries).

Other members. Genes: efp (F1325_16500, A0A6I7DER0)
